Organism: Streptomyces netropsis. Proteins placed by automatic annotation (unreviewed entries).

Member. Genes: FHS38_002516 (A0A7W7LBC6)
  1,2-di-(9Z-octadecenoyl)-sn-glycero-3-cytidine-5'-diphosphate + 1D-myo-inositol 3-phosphate = 1,2-di-(9Z-octadecenoyl)-sn-glycero-3-phospho-(1D-myo-inositol-3-phosphate) + CMP + H(+) [RHEA:61216]
  a CDP-1,2-diacyl-sn-glycerol + 1D-myo-inositol 3-phosphate = a 1,2-diacyl-sn-glycero-3-phospho-(1D-myo-inositol-3-phosphate) + CMP + H(+) [RHEA:60504]

Pathway: phosphatidylinositol phosphate biosynthesis (phospholipid metabolism) in Streptomyces netropsis.
